MapMan bin: Amino acid metabolism > biosynthesis > aspartate family > aspartate-derived amino acids > lysine > hydroxy-tetrahydrodihydrodipicolinate reductase
Species: Helianthus annuus
Database: MapMan bin assignment (PLAZA 5.0)
Identifier: 4.1.2.2.3.2
Parent bin: Amino acid metabolism > biosynthesis > aspartate family > aspartate-derived amino acids > lysine

Genes assigned to this bin (2):
- HanXRQChr02g0032821
- HanXRQChr05g0133541
